# Coenzyme metabolism > FMN/FAD biosynthesis > riboflavin synthase (RibC)

Organism: Dioscorea dumetorum
Source: MapMan bin assignment (PLAZA 5.0)

Genes assigned to this bin (1):
- DDU314G0067

Identifier: 7.10.8
Parent bin: Coenzyme metabolism > FMN/FAD biosynthesis
